A KEGG organism pathway
Organism: Tenuifilum thalassicum (Prokaryotes > Bacteria > Bacteroidota > Tenuifilum)
Projected from a reference pathway through KEGG orthologs, so not all of it need apply to this organism.

Reaction sequence 1
Step 1: Starch => D-Glucose 1-phosphate. Starch + Orthophosphate <=> Amylose + D-Glucose 1-phosphate (R02111, EC 2.4.1.1). Catalysed by glycogen phosphorylase/synthase: glgP (FHG85_03040).
Step 2: D-Glucose 1-phosphate <=> D-Glucose 6-phosphate (R08639, EC 5.4.2.2). Catalysed by phosphoglucomutase: FHG85_07960.

Further reactions
ADP-glucose => Amylose. ADP-glucose + Amylose <=> ADP + Amylose (R02421, EC 2.4.1.21). Catalysed by starch synthase: FHG85_00245.
UDP-glucose => Amylose. UDP-glucose + Amylose <=> UDP + Amylose (R00292, EC 2.4.1.11). Catalysed by glycogen phosphorylase/synthase: glgP.
D-Glucose => D-Glucose 6-phosphate. ATP + D-Glucose <=> ADP + D-Glucose 6-phosphate (R00299, EC 2.7.1.2). Catalysed by glucokinase: FHG85_11165, FHG85_00210.
beta-D-Glucose 1-phosphate <=> D-Glucose 6-phosphate (R11310, EC 5.4.2.6). Catalysed by beta-phosphoglucomutase: pgmB (FHG85_06690).
D-Glucose 6-phosphate <=> D-Fructose 6-phosphate (R00771, EC 5.3.1.9). Catalysed by glucose-6-phosphate isomerase: FHG85_02840.
Cellobiose => D-Glucose. Cellobiose + H2O <=> 2 D-Glucose (R00306, EC 3.2.1.21). Catalysed by beta-glucosidase: FHG85_10490.
Cellodextrin => Cellobiose + D-Glucose. Cellodextrin + (n-2) H2O <=> (n-2) D-Glucose + Cellobiose (R02887, EC 3.2.1.21). Catalysed by beta-glucosidase: FHG85_10490.
Starch => D-Glucose. Starch + H2O <=> D-Glucose + Starch (R01790, EC 3.2.1.3). Catalysed by glucan 1,4-alpha-glucosidase: FHG85_04510.
Starch <=> Dextrin + Maltose (R02112, EC 3.2.1.1, 3.2.1.133). Catalysed by cyclomaltodextrinase / maltogenic alpha-amylase / neopullulanase: FHG85_06710; alpha-amylase: FHG85_03045.
Maltose => D-Glucose. Maltose + H2O <=> 2 D-Glucose (R00028, EC 3.2.1.20). Catalysed by alpha-glucosidase: FHG85_11890.
Maltose => D-Glucose + beta-D-Glucose 1-phosphate. Maltose + Orthophosphate <=> D-Glucose + beta-D-Glucose 1-phosphate (R01555, EC 2.4.1.8). Catalysed by maltose phosphorylase: FHG85_06695.
Dextrin => D-Glucose. Dextrin + H2O <=> D-Glucose + Dextrin (R01791, EC 3.2.1.3). Catalysed by glucan 1,4-alpha-glucosidase: FHG85_04510.
Cyclomaltodextrin => Maltodextrin. Cyclomaltodextrin + H2O <=> Maltodextrin (R03122, EC 3.2.1.54). Catalysed by cyclomaltodextrinase / maltogenic alpha-amylase / neopullulanase: FHG85_06710.
Maltodextrin => Maltose. Maltodextrin + H2O <=> Maltose (R11262, EC 3.2.1.1, 3.2.1.133). Catalysed by cyclomaltodextrinase / maltogenic alpha-amylase / neopullulanase: FHG85_06710; alpha-amylase: FHG85_03045.
Sucrose => D-Glucose + D-Fructose. Sucrose + H2O <=> D-Fructose + D-Glucose (R00801, EC 3.2.1.20). Catalysed by alpha-glucosidase: FHG85_11890.
beta-D-Glucoside => D-Glucose. beta-D-Glucoside + H2O <=> D-Glucose + ROH (R03527, EC 3.2.1.21). Catalysed by beta-glucosidase: FHG85_10490.

Name of this pathway: Starch and sucrose metabolism - Tenuifilum thalassicum
KEGG pathway ttz00500
Class: Metabolism > Carbohydrate metabolism
